Pathway: Pentose phosphate pathway - Sphingomonas taxi
KEGG pathway stax00030
Organism: Sphingomonas taxi (Prokaryotes > Bacteria > Alphaproteobacteria > Sphingomonas)
Derived from the reference map by orthology, which does not show that the pathway is active here.
Class: Metabolism > Carbohydrate metabolism

The pentose phosphate pathway is a process of glucose turnover that produces NADPH as reducing equivalents and pentoses as essential parts of nucleotides. There are two different phases in the pathway. One is irreversible oxidative phase in which glucose-6P is converted to ribulose-5P by oxidative decarboxylation, and NADPH is generated. The other is reversible non-oxidative phase in which phosphorylated sugars are interconverted to generate xylulose-5P, ribulose-5P, and ribose-5P. Phosphoribosyl pyrophosphate (PRPP) formed from ribose-5P is an activated compound used in the biosynthesis of histidine and purine/pyrimidine nucleotides. This pathway map also shows the Entner-Doudoroff pathway where 6-P-gluconate is dehydrated and then cleaved into pyruvate and glyceraldehyde-3P.

[Pentose phosphate pathway (Pentose phosphate cycle) (module M00004, complete in this genome)]
(1) beta-D-Glucose 6-phosphate => D-Glucono-1,5-lactone 6-phosphate. beta-D-Glucose 6-phosphate + NADP+ <=> D-Glucono-1,5-lactone 6-phosphate + NADPH + H+ (R02736, EC 1.1.1.363, 1.1.1.49). Catalysed by glucose-6-phosphate 1-dehydrogenase: MC45_04305. Alternatively: beta-D-Glucose 6-phosphate + NAD+ <=> D-Glucono-1,5-lactone 6-phosphate + NADH + H+ (R10907, EC 1.1.1.363). Catalysed by glucose-6-phosphate 1-dehydrogenase: MC45_04305.
(2) D-Glucono-1,5-lactone 6-phosphate => 6-Phospho-D-gluconate. D-Glucono-1,5-lactone 6-phosphate + H2O <=> 6-Phospho-D-gluconate (R02035, EC 3.1.1.31). Catalysed by 6-phosphogluconolactonase: MC45_04310; 6-phosphogluconolactonase: MC45_07875.
(3) 6-Phospho-D-gluconate => D-Ribulose 5-phosphate. 6-Phospho-D-gluconate + NADP+ <=> D-Ribulose 5-phosphate + CO2 + NADPH + H+ (R01528, EC 1.1.1.44). Catalysed by 6-phosphogluconate dehydrogenase: MC45_05770. Alternatively: 6-Phospho-D-gluconate + NAD+ <=> D-Ribulose 5-phosphate + CO2 + NADH + H+ (R10221, EC 1.1.1.343). Catalysed by 6-phosphogluconate dehydrogenase: MC45_05770.
(4) D-Ribulose 5-phosphate <=> D-Xylulose 5-phosphate (R01529, EC 5.1.3.1). Catalysed by ribulose-phosphate 3-epimerase: MC45_13690.
(5) From the product of step 3: D-Ribulose 5-phosphate <=> D-Ribose 5-phosphate. D-Ribose 5-phosphate <=> D-Ribulose 5-phosphate (R01056, EC 5.3.1.6). Catalysed by ribose 5-phosphate isomerase A: MC45_05785; ribose 5-phosphate isomerase B: MC45_12810.
(6) D-Ribose 5-phosphate + D-Xylulose 5-phosphate <=> Sedoheptulose 7-phosphate + D-Glyceraldehyde 3-phosphate. Sedoheptulose 7-phosphate + D-Glyceraldehyde 3-phosphate <=> D-Ribose 5-phosphate + D-Xylulose 5-phosphate (R01641, EC 2.2.1.1). Catalysed by transketolase: MC45_05780.
(7) Sedoheptulose 7-phosphate + D-Glyceraldehyde 3-phosphate <=> D-Erythrose 4-phosphate + D-Fructose 6-phosphate (R08575, EC 2.2.1.2). Catalysed by transaldolase: MC45_05775.
(8) D-Erythrose 4-phosphate + D-Xylulose 5-phosphate <=> D-Fructose 6-phosphate + D-Glyceraldehyde 3-phosphate. D-Fructose 6-phosphate + D-Glyceraldehyde 3-phosphate <=> D-Erythrose 4-phosphate + D-Xylulose 5-phosphate (R01067, EC 2.2.1.1). Catalysed by transketolase: MC45_05780.
(9) D-Fructose 6-phosphate <=> alpha-D-Glucose 6-phosphate. alpha-D-Glucose 6-phosphate <=> D-Fructose 6-phosphate (R13199, EC 5.3.1.9). Catalysed by glucose-6-phosphate isomerase: MC45_11185.
(10) alpha-D-Glucose 6-phosphate <=> beta-D-Glucose 6-phosphate (R02739, EC 5.3.1.9). Catalysed by glucose-6-phosphate isomerase: MC45_11185.

[Entner-Doudoroff pathway, glucose-6P => glyceraldehyde-3P + pyruvate (module M00008, complete in this genome)]
(1) beta-D-Glucose 6-phosphate => D-Glucono-1,5-lactone 6-phosphate. Reaction R02736 (MC45_04305), as in step 1 of module M00004.
(2) D-Glucono-1,5-lactone 6-phosphate => 6-Phospho-D-gluconate. Reaction R02035 (MC45_04310, MC45_07875), as in step 2 of module M00004.
(3) 6-Phospho-D-gluconate => 2-Dehydro-3-deoxy-6-phospho-D-gluconate. 6-Phospho-D-gluconate <=> 2-Dehydro-3-deoxy-6-phospho-D-gluconate + H2O (R02036, EC 4.2.1.12). Catalysed by phosphogluconate dehydratase: MC45_04315.
(4) 2-Dehydro-3-deoxy-6-phospho-D-gluconate <=> D-Glyceraldehyde 3-phosphate + Pyruvate (R05605, EC 4.1.2.14). Catalysed by 2-dehydro-3-deoxyphosphogluconate aldolase / (4S)-4-hydroxy-2-oxoglutarate aldolase: MC45_04325.

[Further reactions]
D-Fructose 1,6-bisphosphate <=> D-Glyceraldehyde 3-phosphate. D-Fructose 1,6-bisphosphate <=> Glycerone phosphate + D-Glyceraldehyde 3-phosphate (R01068, EC 4.1.2.13). Catalysed by fructose-bisphosphate aldolase, class I: MC45_05085.
D-Ribose 5-phosphate <=> 5-Phospho-alpha-D-ribose 1-diphosphate. ATP + D-Ribose 5-phosphate <=> AMP + 5-Phospho-alpha-D-ribose 1-diphosphate (R01049, EC 2.7.6.1). Catalysed by ribose-phosphate pyrophosphokinase: MC45_13575.
2-Dehydro-3-deoxy-D-gluconate => 2-Dehydro-3-deoxy-6-phospho-D-gluconate. ATP + 2-Dehydro-3-deoxy-D-gluconate <=> ADP + 2-Dehydro-3-deoxy-6-phospho-D-gluconate (R01541, EC 2.7.1.45). Catalysed by 2-dehydro-3-deoxygluconokinase: MC45_15230.
D-Xylulose 5-phosphate => D-Glyceraldehyde 3-phosphate. D-Xylulose 5-phosphate + Orthophosphate <=> Acetyl phosphate + D-Glyceraldehyde 3-phosphate + H2O (R01621, EC 4.1.2.9). Catalysed by xylulose-5-phosphate/fructose-6-phosphate phosphoketolase: MC45_00090.
D-Fructose 1,6-bisphosphate => D-Fructose 6-phosphate. D-Fructose 1,6-bisphosphate + H2O <=> D-Fructose 6-phosphate + Orthophosphate (R00762, EC 3.1.3.11). Catalysed by fructose-1,6-bisphosphatase II / sedoheptulose-1,7-bisphosphatase: glpX (MC45_06950).
alpha-D-Glucose 6-phosphate <=> beta-D-Fructose 6-phosphate (R02740, EC 5.3.1.9). Catalysed by glucose-6-phosphate isomerase: MC45_11185.
D-Glucono-1,5-lactone => D-Gluconic acid. D-Glucono-1,5-lactone + H2O <=> D-Gluconic acid (R01519, EC 3.1.1.17). Catalysed by gluconolactonase: MC45_02165.
alpha-D-Ribose 1-phosphate <=> D-Ribose 5-phosphate (R01057, EC 5.4.2.2). Catalysed by phosphoglucomutase: MC45_03460.
beta-D-Glucose <=> D-Glucono-1,5-lactone. beta-D-Glucose + NAD+ <=> D-Glucono-1,5-lactone + NADH + H+ (R01520, EC 1.1.1.47). Catalysed by glucose 1-dehydrogenase: MC45_02805, MC45_12310.
beta-D-Glucose <=> D-Glucono-1,5-lactone. beta-D-Glucose + NADP+ <=> D-Glucono-1,5-lactone + NADPH + H+ (R01521, EC 1.1.1.47). Catalysed by glucose 1-dehydrogenase: MC45_02805, MC45_12310.
D-Glucose => D-Glucono-1,5-lactone. D-Glucose + Ubiquinone <=> D-Glucono-1,5-lactone + Ubiquinol (R06620, EC 1.1.5.2). Catalysed by quinoprotein glucose dehydrogenase: MC45_12400.

[Compounds on the reference map, across all species]
Pyruvate; D-Glucose; D-Fructose 6-phosphate; D-Ribose 5-phosphate; D-Glyceraldehyde 3-phosphate; 5-Phospho-alpha-D-ribose 1-diphosphate; D-Ribose; 3-Phospho-D-glycerate; D-Glucono-1,5-lactone; D-Ribulose 5-phosphate; 2-Dehydro-3-deoxy-D-gluconate; beta-D-Glucose; D-Xylulose 5-phosphate; D-Gluconic acid; D-Glycerate; D-Erythrose 4-phosphate; 6-Phospho-D-gluconate; D-Fructose 1,6-bisphosphate; D-Glyceraldehyde; alpha-D-Ribose 1-phosphate; 2-Phospho-D-glycerate; alpha-D-Glucose 6-phosphate; 2-Deoxy-D-ribose 1-phosphate; 2-Deoxy-D-ribose 5-phosphate; D-Ribose 1,5-bisphosphate; beta-D-Glucose 6-phosphate; D-Ribulose 1,5-bisphosphate; 6-Phospho-2-dehydro-D-gluconate; D-Glucono-1,5-lactone 6-phosphate; Deoxyribose; Sedoheptulose; 2-Amino-2-deoxy-D-gluconate; 2-Dehydro-3-deoxy-6-phospho-D-gluconate; Sedoheptulose 7-phosphate; D-arabino-Hex-3-ulose 6-phosphate; 2-Keto-D-gluconic acid; D-Glucosaminate-6-phosphate

[Modules complete in this genome]
Glucuronate degradation, glucuronate => pyruvate + glyceraldehyde-3P (M00061)
Pentose phosphate pathway (Pentose phosphate cycle) (M00004)
PRPP biosynthesis, ribose-5P => PRPP (M00005)
Pentose phosphate pathway, oxidative phase, glucose-6P => ribulose-5P (M00006)
Pentose phosphate pathway, non-oxidative phase, fructose-6P => ribose-5P (M00007)
Entner-Doudoroff pathway, glucose-6P => glyceraldehyde-3P + pyruvate (M00008)

[Related pathways]
Glycolysis / Gluconeogenesis; Pentose and glucuronate interconversions; Galactose metabolism; Purine metabolism; Pyrimidine metabolism; Histidine metabolism; Glyoxylate and dicarboxylate metabolism; Vitamin B6 metabolism
